# 496250 targets

Organism: Arabidopsis lyrata
Source: PlantRegMap
Method: promoter scan with the factor's binding motif, no further support

Genes with the motif in their promoter (190):
324693, 915341, 888142, 940600, 473664, 480900, 920338, 488814, 946885, 496108, 351693, 891996, 495841, 923351, 905521, 931062, 496947, 934966, 906238, 497225, 485582, 349378, 485057, 347712, 480112,
928670, 479838, 474248, 480636, 924778, 891837, 943349, 355779, 314206, 481294, 918702, 471087, 472836, 477076, 950338, 495916, 494476, 486603, 347512, 483573, 947277, 923265, 470668, 486784, 336766,
313393, 952201, 320708, 913869, 478591, 496269, 493139, 486783, 480637, 487551, 889125, 496450, 912808, 928844, 484840, 476070, 474900, 353562, 495154, 942972, 311987, 948513, 487077, 942512, 894626,
923354, 490987, 476819, 910083, 471340, 922626, 947463, 939897, 945353, 473366, 922745, 894965, 914199, 472929, 485935, 927106, 493781, 893435, 932859, 330484, 490965, 931073, 492327, 477490, 478940,
477464, 471669, 330245, 887608, 926656, 471839, 947574, 496497, 929544, 935233, 323258, 478227, 936965, 905516, 891681, 491124, 486972, 490319, 930762, 476102, 322448, 358205, 914795, 495917, 315184,
952200, 493294, 933103, 905519, 483444, 904390, 948102, 897338, 476988, 947113, 324725, 898746, 921991, 944690, 936577, 930713, 894730, 478229, 943979, 489834, 473911, 487121, 484504, 491951, 494048,
473639, 922237, 934672, 478590, 329112, 332244, 479750, 312852, 353011, 473654, 484900, 928278, 938200, 472063, 887624, 345735, 482166, 484332, 332107, 484096, 472374, 911526, 311479, 944914, 484897,
471186, 488743, 916168, 485660, 922245, 942505, 486833, 905526, 485876, 336810, 493634, 928580, 471429, 897485, 940349
